A KEGG organism pathway
Organism: Salmo trutta (river trout) (Eukaryotes > Animals > Fishes > other Teleostei)
Projected from a reference pathway through KEGG orthologs, so not all of it need apply to this organism.

[Reactions]
* L-Tyrosine => L-Tyrosyl-tRNA(Tyr). ATP + L-Tyrosine + tRNA(Tyr) <=> AMP + Diphosphate + L-Tyrosyl-tRNA(Tyr) (R02918, EC 6.1.1.1). Catalysed by tyrosyl-tRNA synthetase: yars1 (115174150), yars2 (115196966).
* L-Alanine => L-Alanyl-tRNA. ATP + L-Alanine + tRNA(Ala) <=> AMP + Diphosphate + L-Alanyl-tRNA (R03038, EC 6.1.1.7). Catalysed by alanyl-tRNA synthetase: aars1 (115196831), aars2 (115208456).
* L-Arginine => L-Arginyl-tRNA(Arg). ATP + L-Arginine + tRNA(Arg) <=> AMP + Diphosphate + L-Arginyl-tRNA(Arg) (R03646, EC 6.1.1.19). Catalysed by arginyl-tRNA synthetase: 115148826, rars1 (115154295), rars2 (115194426).
* L-Asparagine => L-Asparaginyl-tRNA(Asn). ATP + L-Asparagine + tRNA(Asn) <=> AMP + Diphosphate + L-Asparaginyl-tRNA(Asn) (R03648, EC 6.1.1.22). Catalysed by asparaginyl-tRNA synthetase: nars2 (115163855).
* L-Asparaginyl-tRNA(Asn) => L-Aspartyl-tRNA(Asn). L-Asparaginyl-tRNA(Asn) + L-Glutamate + Orthophosphate + ADP <=> L-Aspartyl-tRNA(Asn) + L-Glutamine + ATP + H2O (R04212, EC 6.3.5.6). Catalysed by aspartyl-tRNA(Asn)/glutamyl-tRNA(Gln) amidotransferase subunit A: qrsl1 (115162489); aspartyl-tRNA(Asn)/glutamyl-tRNA(Gln) amidotransferase subunit B: 115191808, gatb (115202221); aspartyl-tRNA(Asn)/glutamyl-tRNA(Gln) amidotransferase subunit C: gatc (115164422).
* L-Cysteine => L-Cysteinyl-tRNA(Cys). ATP + L-Cysteine + tRNA(Cys) <=> AMP + Diphosphate + L-Cysteinyl-tRNA(Cys) (R03650, EC 6.1.1.16). Catalysed by cysteinyl-tRNA synthetase: 115166772.
* L-Glutamine => Glutaminyl-tRNA. ATP + L-Glutamine + tRNA(Gln) <=> AMP + Diphosphate + Glutaminyl-tRNA (R03652, EC 6.1.1.18). Catalysed by glutaminyl-tRNA synthetase: qars1 (115168443).
* Glutaminyl-tRNA => L-Glutamyl-tRNA(Gln). Glutaminyl-tRNA + L-Glutamate + Orthophosphate + ADP <=> L-Glutamyl-tRNA(Gln) + L-Glutamine + ATP + H2O (R03905, EC 6.3.5.7). Catalysed by aspartyl-tRNA(Asn)/glutamyl-tRNA(Gln) amidotransferase subunit A: qrsl1; aspartyl-tRNA(Asn)/glutamyl-tRNA(Gln) amidotransferase subunit B: 115191808, gatb; aspartyl-tRNA(Asn)/glutamyl-tRNA(Gln) amidotransferase subunit C: gatc.
* Glycine => Glycyl-tRNA(Gly). ATP + Glycine + tRNA(Gly) <=> AMP + Diphosphate + Glycyl-tRNA(Gly) (R03654, EC 6.1.1.14). Catalysed by glycyl-tRNA synthetase: gars1 (115183970).
* L-Histidine => L-Histidyl-tRNA(His). ATP + L-Histidine + tRNA(His) <=> AMP + Diphosphate + L-Histidyl-tRNA(His) (R03655, EC 6.1.1.21). Catalysed by histidyl-tRNA synthetase: hars (115205225).
* L-Isoleucine => L-Isoleucyl-tRNA(Ile). ATP + L-Isoleucine + tRNA(Ile) <=> AMP + Diphosphate + L-Isoleucyl-tRNA(Ile) (R03656, EC 6.1.1.5). Catalysed by isoleucyl-tRNA synthetase: iars1 (115149966), iars2 (115172786).
* L-Leucine => L-Leucyl-tRNA. ATP + L-Leucine + tRNA(Leu) <=> AMP + Diphosphate + L-Leucyl-tRNA (R03657, EC 6.1.1.4). Catalysed by leucyl-tRNA synthetase: lars1b (115148511), lars2 (115181681).
* L-Lysine => L-Lysyl-tRNA. ATP + L-Lysine + tRNA(Lys) <=> AMP + Diphosphate + L-Lysyl-tRNA (R03658, EC 6.1.1.6). Catalysed by lysyl-tRNA synthetase, class II: 115167274, 115203068.
* L-Methionine => L-Methionyl-tRNA. ATP + L-Methionine + tRNA(Met) <=> AMP + Diphosphate + L-Methionyl-tRNA (R03659, EC 6.1.1.10). Catalysed by methionyl-tRNA synthetase: mars1 (115207334).
* L-Proline => L-Prolyl-tRNA(Pro). ATP + L-Proline + tRNA(Pro) <=> AMP + Diphosphate + L-Prolyl-tRNA(Pro) (R03661, EC 6.1.1.15). Catalysed by prolyl-tRNA synthetase: pars2 (115158712), 115192244; bifunctional glutamyl/prolyl-tRNA synthetase: eprs1 (115162607), 115202798.
* L-Tryptophan => L-Tryptophanyl-tRNA(Trp). ATP + L-Tryptophan + tRNA(Trp) <=> AMP + Diphosphate + L-Tryptophanyl-tRNA(Trp) (R03664, EC 6.1.1.2). Catalysed by tryptophanyl-tRNA synthetase: 115161101, wars1 (115172898).
* L-Aspartate => L-Aspartyl-tRNA(Asp). tRNA(Asp) + L-Aspartate + ATP <=> L-Aspartyl-tRNA(Asp) + Diphosphate + AMP (R05577, EC 6.1.1.12). Catalysed by aspartyl-tRNA synthetase: dars2 (115169785).
* L-Glutamate => L-Glutamyl-tRNA(Glu). tRNA(Glu) + L-Glutamate + ATP <=> L-Glutamyl-tRNA(Glu) + Diphosphate + AMP (R05578, EC 6.1.1.17). Catalysed by bifunctional glutamyl/prolyl-tRNA synthetase: eprs1, 115202798.
* L-Seryl-tRNA(Sec) => O-Phosphoseryl-tRNA(Sec). L-Seryl-tRNA(Sec) + ATP <=> O-Phosphoseryl-tRNA(Sec) + ADP (R08223, EC 2.7.1.164). Catalysed by O-phosphoseryl-tRNA(Sec) kinase: 115190113.
* O-Phosphoseryl-tRNA(Sec) => L-Selenocysteinyl-tRNA(Sec). O-Phosphoseryl-tRNA(Sec) + Selenophosphoric acid + H2O <=> L-Selenocysteinyl-tRNA(Sec) + 2 Orthophosphate (R08224, EC 2.9.1.2). Catalysed by O-phospho-L-seryl-tRNASec:L-selenocysteinyl-tRNA synthase: sepsecs (115198625).

[Other genes on the map]
* trnah-gug (115152553): tRNA His [K14226]
* trnah-gug (115163622): tRNA His [K14226]
* trnah-gug (115166673): tRNA His [K14226]
* trnah-gug (115166674): tRNA His [K14226]
* trnah-gug (115169041): tRNA His [K14226]
* trnah-gug (115169042): tRNA His [K14226]
* trnah-gug (115169044): tRNA His [K14226]
* trnah-gug (115169051): tRNA His [K14226]
* trnah-gug (115169053): tRNA His [K14226]
* trnah-gug (115169057): tRNA His [K14226]
* trnah-gug (115169059): tRNA His [K14226]
* trnah-gug (115169062): tRNA His [K14226]
* trnah-gug (115169065): tRNA His [K14226]
* trnah-gug (115169069): tRNA His [K14226]
* trnah-gug (115169071): tRNA His [K14226]
* trnah-gug (115169073): tRNA His [K14226]
* trnah-gug (115169074): tRNA His [K14226]
* trnah-gug (115169076): tRNA His [K14226]
* trnah-gug (115169078): tRNA His [K14226]
* trnah-gug (115169081): tRNA His [K14226]
* trnah-gug (115169084): tRNA His [K14226]
* trnah-gug (115169086): tRNA His [K14226]
* trnah-gug (115169089): tRNA His [K14226]
* trnah-gug (115169092): tRNA His [K14226]
* trnah-gug (115169095): tRNA His [K14226]
* trnah-gug (115169103): tRNA His [K14226]
* trnah-gug (115169104): tRNA His [K14226]
* trnah-gug (115169105): tRNA His [K14226]
* trnah-gug (115169111): tRNA His [K14226]
* trnah-gug (115169117): tRNA His [K14226]
* trnah-gug (115169121): tRNA His [K14226]
* trnah-gug (115169127): tRNA His [K14226]
* trnah-gug (115169132): tRNA His [K14226]
* trnah-gug (115169135): tRNA His [K14226]
* trnah-gug (115169140): tRNA His [K14226]
* trnah-gug (115189777): tRNA His [K14226]
* trnah-gug (115190631): tRNA His [K14226]
* trnah-gug (115190632): tRNA His [K14226]
* trnah-gug (115190634): tRNA His [K14226]
* trnah-gug (115190636): tRNA His [K14226]
* trnah-gug (115190640): tRNA His [K14226]
* trnah-gug (115190642): tRNA His [K14226]
* trnah-gug (115190645): tRNA His [K14226]
* trnah-gug (115190647): tRNA His [K14226]
* trnah-gug (115190648): tRNA His [K14226]
* trnah-gug (115190649): tRNA His [K14226]
* trnah-gug (115190651): tRNA His [K14226]
* trnah-gug (115190653): tRNA His [K14226]
* trnah-gug (115190655): tRNA His [K14226]
* trnah-gug (115190657): tRNA His [K14226]
* trnah-gug (115190659): tRNA His [K14226]
* trnah-gug (115190662): tRNA His [K14226]
* trnah-gug (115190664): tRNA His [K14226]
* trnah-gug (115190667): tRNA His [K14226]
* trnah-gug (115190671): tRNA His [K14226]
* trnah-gug (115190673): tRNA His [K14226]
* trnah-gug (115190677): tRNA His [K14226]
* trnah-gug (115190678): tRNA His [K14226]
* trnah-gug (115190682): tRNA His [K14226]
* trnah-gug (115190684): tRNA His [K14226]
* trnah-gug (115190688): tRNA His [K14226]
* trnah-gug (115190691): tRNA His [K14226]
* trnah-gug (115190693): tRNA His [K14226]
* trnah-gug (115190695): tRNA His [K14226]
* trnah-gug (115190697): tRNA His [K14226]
* trnah-gug (115190700): tRNA His [K14226]
* trnah-gug (115190701): tRNA His [K14226]
* trnah-gug (115190703): tRNA His [K14226]
* trnah-gug (115190705): tRNA His [K14226]
* trnah-gug (115197880): tRNA His [K14226]
* trnah-gug (115200722): tRNA His [K14226]
* trnah-gug (115200723): tRNA His [K14226]
* trnah-gug (115201824): tRNA His [K14226]
* trnah-gug (115201825): tRNA His [K14226]
* trnay-gua (115174266): tRNA-Tyr [K14236]
* trnay-gua (115174268): tRNA-Tyr [K14236]
* trnay-gua (115174270): tRNA-Tyr [K14236]
* trnay-gua (115174272): tRNA-Tyr [K14236]
* trnay-gua (115174274): tRNA-Tyr [K14236]
* trnay-gua (115174277): tRNA-Tyr [K14236]
* trnay-gua (115174281): tRNA-Tyr [K14236]
* trnay-gua (115174284): tRNA-Tyr [K14236]
* trnay-gua (115174285): tRNA-Tyr [K14236]
* trnay-gua (115174287): tRNA-Tyr [K14236]
* trnay-gua (115174288): tRNA-Tyr [K14236]
* trnay-gua (115174291): tRNA-Tyr [K14236]
* trnay-gua (115174292): tRNA-Tyr [K14236]
* trnay-gua (115174293): tRNA-Tyr [K14236]
* trnay-gua (115174298): tRNA-Tyr [K14236]
* trnay-gua (115174302): tRNA-Tyr [K14236]
* trnay-gua (115174311): tRNA-Tyr [K14236]
* trnay-gua (115174314): tRNA-Tyr [K14236]
* trnay-gua (115180654): tRNA-Tyr [K14236]
* trnay-gua (115180756): tRNA-Tyr [K14236]
* trnay-gua (115180757): tRNA-Tyr [K14236]
* trnay-gua (115180760): tRNA-Tyr [K14236]
* trnay-gua (115180761): tRNA-Tyr [K14236]
* trnay-gua (115180762): tRNA-Tyr [K14236]
* trnay-gua (115180763): tRNA-Tyr [K14236]
* trnay-gua (115180764): tRNA-Tyr [K14236]
* trnay-gua (115180766): tRNA-Tyr [K14236]
* trnay-gua (115180767): tRNA-Tyr [K14236]
* trnay-gua (115180769): tRNA-Tyr [K14236]
* trnay-gua (115180773): tRNA-Tyr [K14236]
* trnay-gua (115180775): tRNA-Tyr [K14236]
* trnay-gua (115180776): tRNA-Tyr [K14236]
* trnay-gua (115180781): tRNA-Tyr [K14236]
* trnay-gua (115180785): tRNA-Tyr [K14236]
* trnay-gua (115180791): tRNA-Tyr [K14236]
* trnay-gua (115180792): tRNA-Tyr [K14236]
* trnay-gua (115180794): tRNA-Tyr [K14236]
* trnay-gua (115180796): tRNA-Tyr [K14236]
* trnay-gua (115180797): tRNA-Tyr [K14236]
* trnay-gua (115180798): tRNA-Tyr [K14236]
* trnay-gua (115182403): tRNA-Tyr [K14236]
* trnay-gua (115182405): tRNA-Tyr [K14236]
* trnay-gua (115182407): tRNA-Tyr [K14236]
* trnay-gua (115182411): tRNA-Tyr [K14236]
* trnay-gua (115182412): tRNA-Tyr [K14236]
* trnay-gua (115182415): tRNA-Tyr [K14236]
* trnay-gua (115182416): tRNA-Tyr [K14236]
* trnay-gua (115182420): tRNA-Tyr [K14236]
* trnay-gua (115182422): tRNA-Tyr [K14236]
* trnay-gua (115182424): tRNA-Tyr [K14236]
* trnay-gua (115182425): tRNA-Tyr [K14236]
* trnay-gua (115182426): tRNA-Tyr [K14236]
* trnay-gua (115182429): tRNA-Tyr [K14236]
* trnay-gua (115199354): tRNA-Tyr [K14236]
* trnay-gua (115199366): tRNA-Tyr [K14236]
* trnay-gua (115199390): tRNA-Tyr [K14236]
* trnay-gua (115199408): tRNA-Tyr [K14236]
* trnay-gua (115199414): tRNA-Tyr [K14236]
* trnay-gua (115199426): tRNA-Tyr [K14236]
* trnay-gua (115199438): tRNA-Tyr [K14236]
* trnay-gua (115199449): tRNA-Tyr [K14236]
* trnay-gua (115199473): tRNA-Tyr [K14236]
* trnay-gua (115199485): tRNA-Tyr [K14236]
* trnay-gua (115199496): tRNA-Tyr [K14236]
* trnay-gua (115199507): tRNA-Tyr [K14236]
* trnay-gua (115199529): tRNA-Tyr [K14236]
* trnay-gua (115199530): tRNA-Tyr [K14236]
* trnay-gua (115199533): tRNA-Tyr [K14236]
* trnay-gua (115199537): tRNA-Tyr [K14236]
* trnay-gua (115199553): tRNA-Tyr [K14236]
* trnay-gua (115202500): tRNA-Tyr [K14236]
* trnay-gua (115202502): tRNA-Tyr [K14236]

Name of this pathway: Aminoacyl-tRNA biosynthesis - Salmo trutta (river trout)
KEGG pathway stru00970
Class: Genetic Information Processing > Translation
